Glycosylphosphatidylinositol(GPI)-anchor biosynthesis in Podospora anserina (strain S / ATCC MYA-4624 / DSM 980 / FGSC 10383)
Subsystem of Path2Models BMID000000141072, a genome-scale metabolic model of Podospora anserina (strain S / ATCC MYA-4624 / DSM 980 / FGSC 10383). It holds 10 reactions and 17 genes.
The model assigns no subsystems; reactions are grouped by the KEGG pathway of their KEGG reaction, so a group may be only a fragment of its pathway. Arrows are two-way because the pipeline did not curate directions.

1. R05916_c, EC 2.4.1.198
   UDP + MNXM9315 <=> UDP-N-acetyl-alpha-D-glucosamine(2-) + a 1-phosphatidyl-1D-myo-inositol  (intracellular)
   Genes: PODANS_7_9230 [PODANSg5324] or PODANS_5_9170 [PODANSg1757] or PODANS_1_6560 [PODANSg09923] or PODANS_3_8400 [PODANSg6681] or PODANS_1_17510 [PODANSg4234] or PODANS_3_10080 [PODANSg6855]
   KEGG R05916

2. MNXR16366_i, EC 3.5.1.89
   H2O + MNXM9315 <=> acetate + MNXM7902  (intracellular)
   Genes: PODANS_7_1520 [PODANSg2422] or PODANS_7_3690 [PODANSg4679]
   KEGG R05917

3. R05918_c, EC 2.3.-.-
   CoA + MNXM9282 <=> MNXM7902 + palmitoyl-CoA  (intracellular)
   Genes: PODANS_1_1850 [PODANSg09425]
   KEGG R05918

4. R05919_c
   Dolichyl phosphate + MNXM9293 <=> Dolichyl phosphate D-mannose + MNXM9282  (intracellular)
   Genes: PODANS_5_4930 [PODANSg2374]
   KEGG R05919

5. R05922_c, EC 2.4.1.-
   Dolichyl phosphate D-mannose + MNXM9301 <=> MNXM7903 + Dolichyl phosphate  (intracellular)
   Genes: PODANS_7_10870 [PODANSg5490]
   KEGG R05922

6. MNXR60657_i
   sn-glycero-3-phosphoethanolamine zwitterion + MNXM7903 <=> MNXM13348 + 1,2-diacyl-sn-glycerol  (intracellular)
   Genes: PODANS_2_2470 [PODANSg8034] or PODANS_7_8290 [PODANSg5224]
   KEGG R08107

7. MNXR59964_i, EC 2.7.-.-
   1,2-diacyl-sn-glycerol + MNXM9300 <=> sn-glycero-3-phosphoethanolamine zwitterion + MNXM9293  (intracellular)
   Genes: PODANS_6_1250 [PODANSg7420]
   KEGG R05920

8. MNXR59966_i, EC 2.7.-.-
   sn-glycero-3-phosphoethanolamine zwitterion + MNXM9331 <=> MNXM13363 + 1,2-diacyl-sn-glycerol  (intracellular)
   Genes: PODANS_7_10600 [PODANSg5463]
   KEGG R05924

9. MNXR36357_i
   Dolichyl phosphate + MNXM9266 <=> Dolichyl phosphate D-mannose + MNXM7903  (intracellular)
   Genes: PODANS_7_7410 [PODANSg5135]
   KEGG R07129

10. MNXR36237_i, EC 2.4.1.-
   Dolichyl phosphate + MNXM9301 <=> Dolichyl phosphate D-mannose + MNXM9300  (intracellular)
   Genes: PODANS_4_7590 [PODANSg3103]
   KEGG R05921